FMN biosynthesis in Ellagibacter isourolithinifaciens

Class: Cofactor biosynthesis. Proteins placed by automatic annotation (unreviewed entries).

Sub-pathway: FMN from riboflavin (ATP route)
Step 1 of 1: riboflavin kinase (EC 2.7.1.26); FAD synthase (EC 2.7.7.2). Genes: ribF (F8C90_00435, A0A6N6NV31)
  riboflavin + ATP = FMN + ADP + H(+) [RHEA:14357]
  FMN + ATP + H(+) = FAD + diphosphate [RHEA:17237]
